Myo-inositol degradation into D-glucuronate in Caloenas nicobarica

Class: Polyol metabolism. Proteins placed by automatic annotation (unreviewed entries).

Sub-pathway: D-glucuronate from myo-inositol
Step 1 of 1: inositol oxygenase (EC 1.13.99.1). Genes: Miox (CALNIC_R08763, A0A7K6T8T3)
  myo-inositol + O2 = D-glucuronate + H2O + H(+) [RHEA:23696]
